A KEGG organism pathway
Organism: Streptomyces liangshanensis (Prokaryotes > Bacteria > Actinomycetota > Streptomyces)
The steps and any description are KEGG's general ones. This genome's genes are matched to them by orthology.

Reaction sequence 1
1. L-Glutamate => N-Acetyl-L-glutamate. Acetyl-CoA + L-Glutamate <=> CoA + N-Acetyl-L-glutamate (R00259, EC 2.3.1.1). Catalysed by amino-acid N-acetyltransferase: HA039_14630; glutamate N-acetyltransferase / amino-acid N-acetyltransferase: argJ (HA039_28345); N-acetylglutamate synthase: HA039_11375.
2. N-Acetyl-L-glutamate => N-Acetyl-L-glutamate 5-phosphate. ATP + N-Acetyl-L-glutamate <=> ADP + N-Acetyl-L-glutamate 5-phosphate (R02649, EC 2.7.2.8). Catalysed by acetylglutamate kinase: argB (HA039_30165).
3. N-Acetyl-L-glutamate 5-phosphate => N-Acetyl-L-glutamate 5-semialdehyde. N-Acetyl-L-glutamate 5-semialdehyde + Orthophosphate + NADP+ <=> N-Acetyl-L-glutamate 5-phosphate + NADPH + H+ (R03443, EC 1.2.1.38). Catalysed by N-acetyl-gamma-glutamyl-phosphate reductase: HA039_28340.
4. N-Acetyl-L-glutamate 5-semialdehyde => N-Acetylornithine. N-Acetylornithine + 2-Oxoglutarate <=> N-Acetyl-L-glutamate 5-semialdehyde + L-Glutamate (R02283, EC 2.6.1.11). Catalysed by acetylornithine/N-succinyldiaminopimelate aminotransferase: HA039_28355.
5. N-Acetylornithine <=> L-Ornithine. N-Acetylornithine + L-Glutamate <=> L-Ornithine + N-Acetyl-L-glutamate (R02282, EC 2.3.1.35). Catalysed by glutamate N-acetyltransferase / amino-acid N-acetyltransferase: argJ.

Reaction sequence 2
1. Carbamoyl phosphate + L-Ornithine => L-Citrulline. Carbamoyl phosphate + L-Ornithine <=> Orthophosphate + L-Citrulline (R01398, EC 2.1.3.3). Catalysed by ornithine carbamoyltransferase: argF (HA039_07325), HA039_20620, HA039_02595.
2. L-Citrulline + L-Aspartate => N-(L-Arginino)succinate. ATP + L-Citrulline + L-Aspartate <=> AMP + Diphosphate + N-(L-Arginino)succinate (R01954, EC 6.3.4.5). Catalysed by argininosuccinate synthase: HA039_28390.
3. N-(L-Arginino)succinate => L-Arginine + Fumarate. N-(L-Arginino)succinate <=> Fumarate + L-Arginine (R01086, EC 4.3.2.1). Catalysed by argininosuccinate lyase: argH (HA039_16955), argH (HA039_16975), argH (HA039_28395), HA039_02660.

Reaction sequence 3 (genes listed for only part of it)
1. Ammonia => L-Glutamine. ATP + L-Glutamate + Ammonia <=> ADP + Orthophosphate + L-Glutamine (R00253, EC 6.3.1.2). Catalysed by glutamine synthetase: HA039_24895, HA039_25020, glnA (HA039_25130), HA039_28150, HA039_03250.
2. L-Glutamine => Carbamoyl phosphate. 2 ATP + L-Glutamine + HCO3- + H2O <=> 2 ADP + Orthophosphate + L-Glutamate + Carbamoyl phosphate (R00575, EC 6.3.5.5). Catalysed by carbamoyl-phosphate synthase large subunit: carB (HA039_28845); carbamoyl-phosphate synthase small subunit: carA (HA039_28840).
3. Carbamoyl phosphate => L-Citrulline. Reaction R01398 (argF, HA039_20620, HA039_02595), as in step 1 of reaction sequence 2.
4. L-Citrulline => N-(L-Arginino)succinate. Reaction R01954 (HA039_28390), as in step 2 of reaction sequence 2.
5. N-(L-Arginino)succinate => L-Arginine. Reaction R01086 (argH, HA039_02660), as in step 3 of reaction sequence 2.
6. L-Arginine => CO2 + Ammonia. Reaction R13308. No gene is listed for this step.

Further reactions
L-Arginine => L-Ornithine + Urea. L-Arginine + H2O <=> L-Ornithine + Urea (R00551, EC 3.5.3.1). Catalysed by arginase: HA039_05280.
L-Glutamate <=> Ammonia. L-Glutamate + NAD+ + H2O <=> 2-Oxoglutarate + Ammonia + NADH + H+ (R00243, EC 1.4.1.2). Catalysed by glutamate dehydrogenase: HA039_21750.
L-Arginine <=> L-Citrulline. L-Arginine + H2O <=> L-Citrulline + Ammonia (R00552, EC 3.5.3.6). Catalysed by arginine deiminase: HA039_07330.
L-Arginine <=> L-Citrulline. 2 L-Arginine + 3 Reduced flavodoxin + 4 Oxygen <=> 2 L-Citrulline + 2 Nitric oxide + 3 Oxidized flavodoxin + 4 H2O (R11711, EC 1.14.14.47). Catalysed by nitric-oxide synthase, bacterial: HA039_32420.
L-Glutamine => Ammonia. L-Glutamine + H2O <=> L-Glutamate + Ammonia (R00256, EC 3.5.1.2, 6.3.5.5). Catalysed by carbamoyl-phosphate synthase large subunit: carB; carbamoyl-phosphate synthase small subunit: carA; phosphoribosylformylglycinamidine synthase subunit PurQ / glutaminase: purQ (HA039_18095).
Urea <=> Urea-1-carboxylate. ATP + Urea + HCO3- <=> ADP + Orthophosphate + Urea-1-carboxylate (R00774, EC 6.3.4.6). Catalysed by urea/guanidine carboxylase: uca (HA039_28015).
Urea-1-carboxylate => CO2. Urea-1-carboxylate + H2O <=> 2 CO2 + 2 Ammonia (R00005, EC 3.5.1.54). Catalysed by allophanate hydrolase: atzF (HA039_28010).
Urea => Ammonia + HCO3-. Urea + 2 H2O <=> HCO3- + 2 Ammonia (R13420, EC 3.5.1.5). Catalysed by urease subunit alpha: HA039_30025; urease subunit beta: HA039_30020; urease subunit gamma: HA039_30015.
2-Oxoglutarate => L-Glutamate. L-Alanine + 2-Oxoglutarate <=> Pyruvate + L-Glutamate (R00258, EC 2.6.1.2). Catalysed by alanine-synthesizing transaminase: HA039_11875, HA039_26195.
2-Oxoglutarate => L-Glutamate. L-Aspartate + 2-Oxoglutarate <=> Oxaloacetate + L-Glutamate (R00355, EC 2.6.1.1). Catalysed by aspartate aminotransferase: HA039_13560.

This pathway is Arginine biosynthesis - Streptomyces liangshanensis.
KEGG pathway slia00220
Class: Metabolism > Amino acid metabolism

Modules complete in this genome
Ornithine biosynthesis, glutamate => ornithine (M00028)
Arginine biosynthesis, ornithine => arginine (M00844)
